Vancomycin resistance - Shewanella oneidensis
KEGG pathway son01502
Organism: Shewanella oneidensis (Prokaryotes > Bacteria > other Gammaproteobacteria > Shewanella)
Genes are placed on KEGG's reference pathway by orthology. The organism may not use every step.
Class: Human Diseases > Drug resistance: antimicrobial

## Genes
  ddlA (SO_2217): D-alanine--D-alanine ligase DdlA [K01921; EC 6.3.2.4]
  alr (SO_3916): alanine racemase biosynthetic Alr [K01775; EC 5.1.1.1]
  murF (SO_4223): UDP-N-acetylmuramoylalanyl-D-glutamyl-2,6-diaminopimelate-D-alanyl-D-alanyl ligase MurF [K01929; EC 6.3.2.10]
  mraY (SO_4222): phospho-N-acetylmuramoyl-pentapeptide-transferase MraY [K01000; EC 2.7.8.13]
  murG (SO_4219): undecaprenyldiphospho-muramoylpentapeptide beta-N-acetylglucosaminyltransferase MurG [K02563; EC 2.4.1.227]
